7-cyano-7-deazaguanine biosynthesis in Granulicella arctica

Class: Purine metabolism. Proteins placed by automatic annotation (unreviewed entries).

Member: 6-carboxytetrahydropterin synthase (EC 4.1.2.50). Genes: HDF17_003304 (A0A7Y9PJM4), HDF17_003305 (A0A7Y9PJN8), HDF17_001603 (A0A7Y9TFY9)
  7,8-dihydroneopterin 3'-triphosphate + H2O = 6-carboxy-5,6,7,8-tetrahydropterin + triphosphate + acetaldehyde + 2 H(+) [RHEA:27966]
Member: 7-carboxy-7-deazaguanine synthase (EC 4.3.99.3). Genes: queE (HDF17_001604, A0A7Y9TKK1)
  6-carboxy-5,6,7,8-tetrahydropterin + H(+) = 7-carboxy-7-carbaguanine + NH4(+) [RHEA:27974]
Member: 7-cyano-7-deazaguanine synthase (EC 6.3.4.20). Genes: queC (HDF17_001589, A0A7Y9TKJ4)
  7-carboxy-7-carbaguanine + NH4(+) + 2 ATP = 7-cyano-7-carbaguanine + 2 AMP + 2 diphosphate + 2 H(+) [RHEA:27982]
